Cell wall organisation > cutin and suberin > cuticular lipid formation > fatty acyl omega-hydroxylase (CYP86A)
Salvia bowleyana, MapMan bin assignment (PLAZA 5.0)

Identifier: 21.9.1.1
Parent bin: Cell wall organisation > cutin and suberin > cuticular lipid formation

Genes assigned to this bin (4):
SalBow1G4875, SalBow3G3716, SalBow6G6310, SalBow2G0776
